EMBL GEMs Chthoniobacter flavus Ellin428: Transport, Outer Membrane Porin
Organism: Chthoniobacter flavus Ellin428
44 reactions and 5 genes.
The model file names no subsystems; reactions are grouped by the subsystem or pathway that their identifiers have in BiGG, VMH, KEGG or MetaCyc, so a group may be only a fragment of its pathway.

1. 3 hydroxyphenylacetic acid transport via diffusion extracellular to periplasm
   3 Hydroxyphenylacetic acid [extracellular space] <-> 3 Hydroxyphenylacetic acid [periplasm]
   Genes: WP_006983242.1

2. LalaDgluMdapDala (pentapeptide) transport via diffusion (extracellular to periplasm)
   L-alanine-D-glutamate-meso-2,6-diaminoheptanedioate-D-alanine [extracellular space] <-> L-alanine-D-glutamate-meso-2,6-diaminoheptanedioate-D-alanine [periplasm]

3. 5-Dehydro-D-gluconate transport via diffusion (extracellular to periplasm)
   5-Dehydro-D-gluconate [extracellular space] <-> 5-Dehydro-D-gluconate [periplasm]

4. D-alanyl-D-alanine (DalaDala) transport via diffusion (extracellular to periplasm)
   D-Alanyl-D-alanine [extracellular space] <-> D-Alanyl-D-alanine [periplasm]

5. GlcNAc-anhMurNAc transport via diffusion (extracellular to periplasm)
   N-Acetyl-D-glucosamine(anhydrous)N-Acetylmuramic acid [extracellular space] <-> N-Acetyl-D-glucosamine(anhydrous)N-Acetylmuramic acid [periplasm]

6. L-aspartate transport via diffusion (extracellular to periplasm)
   L-Aspartate [extracellular space] <-> L-Aspartate [periplasm]

7. Butanesulfonate transport via diffusion (extracellular to periplasm)
   Butanesulfonate [extracellular space] <-> Butanesulfonate [periplasm]

8. Cadmium (Cd+2) transport via diffusion (extracellular to periplasm)
   Cadmium [extracellular space] <-> Cadmium [periplasm]

9. Chloride (Cl-1) transport via diffusion (extracellular to periplasm)
   Chloride [extracellular space] <-> Chloride [periplasm]

10. D-arabinose transport via diffusion (extracellular to periplasm)
   D Arabinose [extracellular space] <-> D Arabinose [periplasm]
   Genes: WP_006983242.1

11. D-lactate transport via diffusion (extracellular to periplasm)
   D-Lactate [extracellular space] <-> D-Lactate [periplasm]

12. Ethanesulfonate transport via diffusion (extracellular to periplasm)
   Ethanesulfonate [extracellular space] <-> Ethanesulfonate [periplasm]

13. Ferrioxamine E transport via diffusion extracellular to periplasm
   Ferrioxamine-E [extracellular space] <-> Ferrioxamine-E [periplasm]

14. Formate transport via diffusion (extracellular to periplasm)
   Formate [extracellular space] <-> Formate [periplasm]

15. D-fructuronate transport via diffusion (extracellular)
   D-Fructuronate [extracellular space] <-> D-Fructuronate [periplasm]

16. D-glucose 1-phosphate transport via diffusion
   D-Glucose 1-phosphate [extracellular space] <-> D-Glucose 1-phosphate [periplasm]

17. D-galactose 1-phosphate transport via diffusion (extracellular to periplasm)
   Alpha-D-Galactose 1-phosphate [extracellular space] <-> Alpha-D-Galactose 1-phosphate [periplasm]

18. L-galactonate transport via diffusion (extracellular to periplasm)
   L-Galactonate [extracellular space] <-> L-Galactonate [periplasm]

19. D-galacturonate transport via diffusion (extracellular to periplasm)
   D-Galacturonate [extracellular space] <-> D-Galacturonate [periplasm]

20. Glucose transport via diffusion (extracellular to periplasm)
   D-Glucose [extracellular space] <-> D-Glucose [periplasm]
   Genes: WP_006982574.1 or WP_083804991.1

21. D-glucuronat transport via diffusion (extracellular to periplasm)
   D-Glucuronate [extracellular space] <-> D-Glucuronate [periplasm]

22. Glycolate transport via diffusion (extracellular to periplasm)
   Glycolate [extracellular space] <-> Glycolate [periplasm]

23. Glycerol transport via diffusion (extracellular to periplasm)
   Glycerol [extracellular space] <-> Glycerol [periplasm]
   Genes: WP_006982574.1

24. Glutathione transport via diffusion (extracellular to periplasm)
   Reduced glutathione [extracellular space] <-> Reduced glutathione [periplasm]

25. H2O transport via diffusion (extracellular to periplasm)
   H2O [extracellular space] <-> H2O [periplasm]
   Genes: WP_006980639.1 or WP_006982605.1 (can also be spontaneous)

26. 3-hydroxycinnamic acid transport via diffusion (extracellular to periplasm)
   3-hydroxycinnamic acid [extracellular space] <-> 3-hydroxycinnamic acid [periplasm]

27. L-idonate transport via diffusion (extracellular to periplasm)
   L-Idonate [extracellular space] <-> L-Idonate [periplasm]

28. Isethionate transport via diffusion (extracellular to periplasm)
   Isethionic acid [extracellular space] <-> Isethionic acid [periplasm]

29. L-lactate transport via diffusion (extracellular to periplasm)
   L-Lactate [extracellular space] <-> L-Lactate [periplasm]

30. D-Malate transport via diffusion (extracellular to periplasm)
   D-Malate [extracellular space] <-> D-Malate [periplasm]

31. Melibiose transport via diffusion (extracellular to periplasm)
   Melibiose [extracellular space] <-> Melibiose [periplasm]

32. Magnesium (Mg+2) transport via diffusion (extracellular to periplasm)
   Magnesium [extracellular space] <-> Magnesium [periplasm]

33. Methanesulfonate transport via diffusion (extracellular to periplasm)
   Methanesulfonate [extracellular space] <-> Methanesulfonate [periplasm]

34. Ammonia transport via diffusion (extracellular to periplasm)
   Ammonium [extracellular space] <-> Ammonium [periplasm]
   Genes: none (spontaneous)

35. Oxaloacetate transport via diffusion extracellular to periplasm, EC 5.3.2.2
   Oxaloacetate [extracellular space] <-> Oxaloacetate [periplasm]

36. Orotate transport via diffusion (extracellular to periplasm)
   Orotate [extracellular space] <-> Orotate [periplasm]

37. Putrescine transport via diffusion (extracellular to periplasm)
   Putrescine [extracellular space] <-> Putrescine [periplasm]

38. Pyridoxamine transport via diffusion (extracellular)
   Pyridoxamine [extracellular space] <-> Pyridoxamine [periplasm]

39. Raffinose transport transport via diffusion extracellular to periplasm
   Raffinose [extracellular space] <-> Raffinose [periplasm]
   Genes: WP_006983242.1

40. Ribose transport via diffusion (extracellular to periplasm)
   D-Ribose [extracellular space] <-> D-Ribose [periplasm]

41. Spermidine transport via diffusion (extracellular to periplasm)
   Spermidine [extracellular space] <-> Spermidine [periplasm]

42. Sulfoaceate transport via diffusion (extracellular to periplasm)
   Sulfoacetate [extracellular space] <-> Sulfoacetate [periplasm]

43. Taurine transport via diffusion (extracellular to periplasm)
   Taurine [extracellular space] <-> Taurine [periplasm]

44. D-xylose transport via diffusion (extracellular to periplasm)
   D-Xylose [extracellular space] <-> D-Xylose [periplasm]